AGORA2 Bacteroides thetaiotaomicron ERR1022459: Terpenoid backbone biosynthesis
Organism: Bacteroides thetaiotaomicron ERR1022459
13 reactions and 9 genes.

- Glyceraldehyde 3-phosphate + proton + Pyruvate -> Carbon dioxide + 1-deoxy-D-xylulose 5-phosphate in the cytosol. 1-deoxy-D-xylulose 5-phosphate synthase (EC 4.1.3.37), encoded by ERR1022459.contigs.RAST.CDS.1589 or ERR1022459.contigs.RAST.CDS.3268. MetaNetX MNXR55306.
- 1-deoxy-D-xylulose 5-phosphate + proton + Nicotinamide adenine dinucleotide phosphate - reduced <-> 2-C-methyl-D-erythritol 4-phosphate + Nicotinamide adenine dinucleotide phosphate in the cytosol. 1-deoxy-D-xylulose reductoisomerase, reversible (EC 1.1.1.267), encoded by ERR1022459.contigs.RAST.CDS.907. MetaNetX MNXR1818.
- 2-C-methyl-D-erythritol 4-phosphate + CTP + proton -> 4-(cytidine 5-diphospho)-2-C-methyl-D-erythritol + Diphosphate in the cytosol. 2-C-methyl-D-erythritol 4-phosphate cytidylyltransferase (EC 2.7.7.60), encoded by ERR1022459.contigs.RAST.CDS.5087 or ERR1022459.contigs.RAST.CDS.2282. MetaNetX MNXR69431.
- 4-(cytidine 5-diphospho)-2-C-methyl-D-erythritol + ATP -> 2-phospho-4-(cytidine 5-diphospho)-2-C-methyl-D-erythritol + ADP + proton in the cytosol. 4-(cytidine 5-diphospho)-2-C-methyl-D-erythritol kinase (EC 2.7.1.148), encoded by ERR1022459.contigs.RAST.CDS.1741. MetaNetX MNXR1102.
- 2-phospho-4-(cytidine 5-diphospho)-2-C-methyl-D-erythritol -> 2-C-methyl-D-erythritol 2,4-cyclodiphosphate + CMP in the cytosol. 2-C-methyl-D-erythritol 2,4-cyclodiphosphate synthase (EC 4.6.1.12), encoded by ERR1022459.contigs.RAST.CDS.2244. MetaNetX MNXR3474.
- 2-C-methyl-D-erythritol 2,4-cyclodiphosphate + Nicotinamide adenine dinucleotide - reduced -> 1-hydroxy-2-methyl-2-(E)-butenyl 4-diphosphate + Water + Nicotinamide adenine dinucleotide in the cytosol. 2C-methyl-D-erythritol 2,4 cyclodiphosphate dehydratase (EC 1.17.7.1), encoded by ERR1022459.contigs.RAST.CDS.1057. MetaNetX MNXR55700.
- 1-hydroxy-2-methyl-2-(E)-butenyl 4-diphosphate + proton + Nicotinamide adenine dinucleotide - reduced -> Dimethylallyl diphosphate + Water + Nicotinamide adenine dinucleotide in the cytosol. 1-hydroxy-2-methyl-2-(E)-butenyl 4-diphosphate reductase (dmpp) (EC 1.17.1.2), encoded by ERR1022459.contigs.RAST.CDS.1172. MetaNetX MNXR68731.
- 1-hydroxy-2-methyl-2-(E)-butenyl 4-diphosphate + proton + Nicotinamide adenine dinucleotide phosphate - reduced <-> Dimethylallyl diphosphate + Water + Nicotinamide adenine dinucleotide phosphate in the cytosol. 4-hydroxy-3-methylbut-2-enyl diphosphate reductase (NADP), reversible (EC 1.17.1.2), encoded by ERR1022459.contigs.RAST.CDS.1172. MetaNetX MNXR71767.
- 1-hydroxy-2-methyl-2-(E)-butenyl 4-diphosphate + proton + Nicotinamide adenine dinucleotide - reduced -> Water + Isopentenyl diphosphate + Nicotinamide adenine dinucleotide in the cytosol. 1-hydroxy-2-methyl-2-(E)-butenyl 4-diphosphate reductase (ipdp) (EC 1.17.1.2), encoded by ERR1022459.contigs.RAST.CDS.1172. MetaNetX MNXR55660.
- all-trans-Heptaprenyl diphosphate + Isopentenyl diphosphate -> all-trans-Octaprenyl diphosphate + Diphosphate in the cytosol. all-trans-Heptaprenyltransferase (EC 2.5.1.90), no gene assigned. MetaNetX MNXR74518.
- all-trans-Hexaprenyl diphosphate + Isopentenyl diphosphate -> all-trans-Heptaprenyl diphosphate + Diphosphate in the cytosol. trans-hexaprenyltranstransferase (EC 2.5.1.30), no gene assigned. MetaNetX MNXR69238.
- Farnesyl diphosphate + 3 Isopentenyl diphosphate -> all-trans-Hexaprenyl diphosphate + 3 Diphosphate in the cytosol. Hexaprenyl-pyrophosphate-synthase (EC 2.5.1.83), no gene assigned. MetaNetX MNXR57406.
- 1-hydroxy-2-methyl-2-(E)-butenyl 4-diphosphate + proton + Nicotinamide adenine dinucleotide phosphate - reduced -> Water + Isopentenyl diphosphate + Nicotinamide adenine dinucleotide phosphate in the cytosol. isopentenyl-diphosphateNAD(P)+ oxidoreductase (EC 1.17.1.2), encoded by ERR1022459.contigs.RAST.CDS.1172. MetaNetX MNXR57060.

Genes: ERR1022459.contigs.RAST.CDS.1741, ERR1022459.contigs.RAST.CDS.1172, ERR1022459.contigs.RAST.CDS.907, ERR1022459.contigs.RAST.CDS.1589, ERR1022459.contigs.RAST.CDS.3268, ERR1022459.contigs.RAST.CDS.1057, ERR1022459.contigs.RAST.CDS.2244, ERR1022459.contigs.RAST.CDS.5087, ERR1022459.contigs.RAST.CDS.2282